Organism: Flavobacterium cyanobacteriorum. Proteins placed by automatic annotation (unreviewed entries).

Sub-pathway: 2-hydroxy-3-oxobutyl phosphate from D-ribulose 5-phosphate
Step 1 of 1: 3,4-dihydroxy-2-butanone-4-phosphate synthase (EC 4.1.99.12). Genes: ribB (CHU92_07030, A0A255Z956)
  D-ribulose 5-phosphate = (2S)-2-hydroxy-3-oxobutyl phosphate + formate + H(+) [RHEA:18457]

Sub-pathway: 5-amino-6-(D-ribitylamino)uracil from GTP
Step 2 of 4: diaminohydroxyphosphoribosylaminopyrimidine deaminase (EC 3.5.4.26); 5-amino-6-(5-phosphoribosylamino)uracil reductase (EC 1.1.1.193). Genes: ribD (CHU92_07610, A0A255ZA63)
  2,5-diamino-6-hydroxy-4-(5-phosphoribosylamino)-pyrimidine + H2O + H(+) = 5-amino-6-(5-phospho-D-ribosylamino)uracil + NH4(+) [RHEA:21868]
  5-amino-6-(5-phospho-D-ribitylamino)uracil + NADP(+) = 5-amino-6-(5-phospho-D-ribosylamino)uracil + NADPH + H(+) [RHEA:17845]

Sub-pathway: riboflavin from 2-hydroxy-3-oxobutyl phosphate and 5-amino-6-(D-ribitylamino)uracil
Step 1 of 2: 6,7-dimethyl-8-ribityllumazine synthase (EC 2.5.1.78). Genes: ribH (CHU92_14860, A0A255YRT0)
  (2S)-2-hydroxy-3-oxobutyl phosphate + 5-amino-6-(D-ribitylamino)uracil = 6,7-dimethyl-8-(1-D-ribityl)lumazine + phosphate + 2 H2O + H(+) [RHEA:26152]

Pathway: riboflavin biosynthesis (cofactor biosynthesis) in Flavobacterium cyanobacteriorum.
